Oxidative phosphorylation in Desmognathus conanti

Class: Energy metabolism. Proteins placed by automatic annotation (unreviewed entries).

Member: cytochrome-c oxidase (EC 7.1.1.9). Genes: cox1 (A9UIP2), COX1 (A0A411J3E5)
  4 Fe(II)-[cytochrome c] + O2 + 8 H(+)(in) = 4 Fe(III)-[cytochrome c] + 2 H2O + 4 H(+)(out) [RHEA:11436]
